One subsystem of AGORA2 Lactobacillus panis DSM 6035, a genome-scale metabolic model of Lactobacillus panis DSM 6035, version 2.01: 6 reactions and 3 genes.
Reactions are grouped by the subsystem they have in other AGORA2 strains.

reaction | equation | compartment | EC | gene rule | PMID
4-(cytidine 5-diphospho)-2-C-methyl-D-erythritol kinase | 4-(cytidine 5-diphospho)-2-C-methyl-D-erythritol + ATP → 2-phospho-4-(cytidine 5-diphospho)-2-C-methyl-D-erythritol + ADP + H+ | cytoplasm | 2.7.1.148 | FD32_RS05155 | -
1-deoxy-D-xylulose 5-phosphate synthase | Glyceraldehyde 3-phosphate + H+ + Pyruvate → CO2 + 1-deoxy-D-xylulose 5-phosphate | cytoplasm | 4.1.3.37 | FD32_RS05755 | -
geranylgeranyltranstransferase | 2-trans,6-trans,10-trans-geranylgeranyl diphosphate(3-) + Isopentenyl diphosphate → all-trans-Pentaprenyl diphosphate + Diphosphate | cytoplasm | 2.5.1.81 | FD32_RS01920 | -
trans-pentaprenyltranstransferase | Isopentenyl diphosphate + all-trans-Pentaprenyl diphosphate → all-trans-Hexaprenyl diphosphate + Diphosphate | cytoplasm | 2.5.1.90 | FD32_RS01920 | -
trans-hexaprenyltranstransferase | all-trans-Hexaprenyl diphosphate + Isopentenyl diphosphate → all-trans-Heptaprenyl diphosphate + Diphosphate | cytoplasm | 2.5.1.30 | FD32_RS01920 and unknown gene | -
all-trans-Heptaprenyltransferase | all-trans-Heptaprenyl diphosphate + Isopentenyl diphosphate → all-trans-Octaprenyl diphosphate + Diphosphate | cytoplasm | 2.5.1.90 | - | -

Genes: FD32_RS05155, FD32_RS05755, FD32_RS01920

Subsystem: Terpenoid backbone biosynthesis